Gluconeogenesis in Rhizopus microsporus ATCC 52813

Class: Carbohydrate biosynthesis. Proteins placed by automatic annotation (unreviewed entries).

Member: triose-phosphate isomerase (EC 5.3.1.1). Genes: RHIMIDRAFT_28881 (A0A2G4SQH6)
  D-glyceraldehyde 3-phosphate = dihydroxyacetone phosphate [RHEA:18585]
Member: phosphoenolpyruvate carboxykinase (ATP) (EC 4.1.1.49). Genes: RHIMIDRAFT_227424 (A0A2G4SS47), RHIMIDRAFT_286948 (A0A2G4T099)
  oxaloacetate + ATP = phosphoenolpyruvate + ADP + CO2 [RHEA:18617]
Member: pyruvate carboxylase (EC 6.4.1.1). Genes: RHIMIDRAFT_295779 (A0A2G4SFU6)
  hydrogencarbonate + pyruvate + ATP = oxaloacetate + ADP + phosphate + H(+) [RHEA:20844]
